# Histidine metabolism - Microtus oregoni (creeping vole)
KEGG pathway morg00340
Organism: Microtus oregoni (creeping vole) (Eukaryotes > Animals > Mammals > Rodents)
The steps and any description are KEGG's general ones. This genome's genes are matched to them by orthology.
Class: Metabolism > Amino acid metabolism

Histidine degradation, histidine => N-formiminoglutamate => glutamate (module M00045, complete in this genome)
(1) L-Histidine => Urocanate. L-Histidine <=> Urocanate + Ammonia (R01168, EC 4.3.1.3). Catalysed by histidine ammonia-lyase: Hal (121459839).
(2) Urocanate => 4-Imidazolone-5-propanoate. 4-Imidazolone-5-propanoate <=> Urocanate + H2O (R02914, EC 4.2.1.49). Catalysed by urocanate hydratase: Uroc1 (121440064).
(3) 4-Imidazolone-5-propanoate => N-Formimino-L-glutamate. 4-Imidazolone-5-propanoate + H2O <=> N-Formimino-L-glutamate (R02288, EC 3.5.2.7). Catalysed by imidazolonepropionase: Amdhd1 (121461928).
(4) N-Formimino-L-glutamate => N-Formyl-L-glutamate. Reaction R02286. No gene is listed for this step.
(5) N-Formyl-L-glutamate => L-Glutamate. Reaction R00525. No gene is listed for this step.
Alternative to steps 4-5: N-Formimino-L-glutamate <=> L-Glutamate. 5-Formiminotetrahydrofolate + L-Glutamate <=> Tetrahydrofolate + N-Formimino-L-glutamate (R02287, EC 2.1.2.5). Catalysed by glutamate formiminotransferase / formiminotetrahydrofolate cyclodeaminase: Ftcd (121435557).

Further reactions
N(pi)-Methyl-L-histidine => beta-Alanyl-N(pi)-methyl-L-histidine. ATP + N(pi)-Methyl-L-histidine + beta-Alanine <=> ADP + Orthophosphate + beta-Alanyl-N(pi)-methyl-L-histidine (R03286, EC 6.3.2.11). Catalysed by carnosine synthase: Carns1 (121453760).
beta-Alanyl-N(pi)-methyl-L-histidine => N(pi)-Methyl-L-histidine. beta-Alanyl-N(pi)-methyl-L-histidine + H2O <=> beta-Alanine + N(pi)-Methyl-L-histidine (R03288, EC 3.4.13.20). Catalysed by beta-Ala-His dipeptidase: Cndp1 (121440120).
Imidazole-4-acetaldehyde => Imidazole-4-acetate. Imidazole-4-acetaldehyde + NAD+ + H2O <=> Imidazole-4-acetate + NADH + H+ (R04065, EC 1.2.1.3). Catalysed by aldehyde dehydrogenase (NAD+): Aldh2 (121446413), Aldh3a2 (121456717), Aldh1b1 (121458337); aldehyde dehydrogenase family 9 member A1: Aldh9a1 (121455143); aldehyde dehydrogenase family 7 member A1: 121440676, 121443639.
N-Formyl-L-aspartate => L-Aspartate. N-Formyl-L-aspartate + H2O <=> Formate + L-Aspartate (R00526, EC 3.5.1.15). Catalysed by aspartoacylase: Aspa (121456470).
L-Histidine => Carnosine. ATP + L-Histidine + beta-Alanine <=> ADP + Orthophosphate + Carnosine (R01164, EC 6.3.2.11). Catalysed by carnosine synthase: Carns1.
Carnosine => L-Histidine. Carnosine + H2O <=> beta-Alanine + L-Histidine (R01166, EC 3.4.13.18, 3.4.13.20). Catalysed by beta-Ala-His dipeptidase: Cndp1; cytosolic nonspecific dipeptidase: Cndp2 (121440171).
L-Histidine => Histamine. L-Histidine <=> Histamine + CO2 (R01167, EC 4.1.1.22). Catalysed by histidine decarboxylase: Hdc (121465786).
Histamine => Imidazole-4-acetaldehyde. Histamine + Oxygen + H2O <=> Imidazole-4-acetaldehyde + Ammonia + Hydrogen peroxide (R02150, EC 1.4.3.22). Catalysed by diamine oxidase: 121439935, 121440036.
Histamine => N-Methylhistamine. S-Adenosyl-L-methionine + Histamine <=> S-Adenosyl-L-homocysteine + N-Methylhistamine (R02155, EC 2.1.1.8). Catalysed by histamine N-methyltransferase: Hnmt (121462799).
N-Methylhistamine => Methylimidazole acetaldehyde. N-Methylhistamine + H2O + Oxygen <=> Methylimidazole acetaldehyde + Ammonia + Hydrogen peroxide (R04674, EC 1.4.3.22, 1.4.3.4). Catalysed by monoamine oxidase: 121441029, 121441037, 121441131, 121441151; diamine oxidase: 121439935, 121440036.
Methylimidazole acetaldehyde => Methylimidazoleacetic acid. Methylimidazole acetaldehyde + NAD+ + H2O <=> Methylimidazoleacetic acid + NADH + H+ (R04996, EC 1.2.1.5). Catalysed by aldehyde dehydrogenase (NAD(P)+): 121453982, Aldh3b1 (121454242), 121454501, Aldh3a1 (121456346).
Carnosine => beta-Alanyl-N(pi)-methyl-L-histidine. S-Adenosyl-L-methionine + Carnosine <=> S-Adenosyl-L-homocysteine + beta-Alanyl-N(pi)-methyl-L-histidine (R02144, EC 2.1.1.22). Catalysed by carnosine N-methyltransferase: Carnmt1 (121454467).

Modules complete in this genome
Histidine degradation, histidine => N-formiminoglutamate => glutamate (M00045)
